2815358.3 (emmamglass/ProbioticsAndWomensHealth): Glyoxylate and dicarboxylate metabolism
Organism: Leclercia pneumoniae
13 reactions and 28 genes.
The model file names no subsystems; reactions are grouped by the subsystem or pathway that their identifiers have in BiGG, VMH, KEGG or MetaCyc, so a group may be only a fragment of its pathway.
Identifiers like bme:BMEI1446 are KEGG genes, often of other species, which seem to stand in for this genome's matching genes.

1. Phosphoglycolate Phosphatase, Glyoxysomal (rxn35247_c), EC 3.1.3.18
   2-Phosphoglycolate + H2O -> Glycolate + Phosphate  (cytosol)
   Genes: bme:BMEI1446 or luo:HHL09_18700 or lei:C2U54_02895

2. Glyoxylate Reductase (Nadp+) (rxn32871_c), EC 1.1.1.26, 1.1.1.79
   NADP + Glycolate <-> NADPH + Glyoxalate + H+  (cytosol)
   Genes: eas:Entas_1568 or enc:ECL_00214

3. 2-Keto-4-Hydroxyglutaric Aldolase (rxn18964_c), EC 4.1.3.16, 4.1.3.42
   4-Hydroxy-2-oxoglutarate <-> Glyoxalate + Pyruvate  (cytosol)
   Genes: eas:Entas_2557

4. ICL (rxn38159_c), EC 4.1.3.1
   D-threo-Isocitric acid <-> Succinate + Glyoxalate  (cytosol)
   Genes: eec:EcWSU1_00234

5. (S)-2-Hydroxy-Acid Oxidase (rxn34231_c), EC 1.1.3.15
   O2 + Glycolate -> H2O2 + Glyoxalate  (cytosol)
   Genes: nfn:NFRAN_1443

6. Glycolaldehyde Dehydrogenase (rxn31785_c), EC 1.2.1.21
   H2O + NAD + Glycolaldehyde -> NADH + 2 H+ + Glycolate  (cytosol)
   Genes: lax:APT61_10190

7. Formyltetrahydrofolate Hydrolase (rxn32194_c), EC 3.5.1.10
   H2O + 10-Formyltetrahydrofolate <-> Formate + H+ + Tetrahydrofolate  (cytosol)
   Genes: lax:APT61_09355

8. Nad+ Oxidoreductase (rxn33328_c), EC 1.17.1.9, 1.2.1.2
   NAD + Formate -> NADH + CO2  (cytosol)
   Genes: ecln:ECNIH4_22435 or laz:A8A57_21340 or palk:PSAKL28_29590 or pfq:QQ39_17330 or meu:ACJ67_12650 or dca:Desca_1018 or smar:SM39_4403 or ebg:FAI37_07110 or atu:Atu1548 or boi:BLM15_12070

9. Aminomethyltransferase (rxn19763_c), EC 1.4.4.2, 1.8.1.4, 2.1.2.10
   NAD + Glycine + Tetrahydrofolate <-> NADH + CO2 + NH3 + 5-10-Methylenetetrahydrofolate  (cytosol)
   Genes: eas:Entas_3588 or eclz:LI64_17435 or ecan:CWI88_18380 or age:AA314_08926 or lea:GNG26_18195

10. (R)-Glycerate:NADP+ oxidoreductase (rxn01281_c), EC 1.1.1.60
   NADP + Glycerate <-> Tartronate semialdehyde + NADPH + H+  (cytosol)
   Genes: kox:KOX_03465

11. 2-Hydroxy-3-Oxopropionate Reductase (rxn34233_c), EC 1.1.1.60
   NAD + Glycerate <-> NADH + H+ + Tartronate semialdehyde  (cytosol)
   Genes: kox:KOX_03465

12. (2S)-ethylmalonyl-CoA epimerase (rxn16825_c), EC 5.1.99.1
   Ethylmalonyl-CoA <-> (2R)-ethylmalonyl-CoA  (cytosol)
   Genes: nml:Namu_3104

13. CAT (rxn31381_c), EC 1.11.1.21, 1.11.1.6
   2 H2O2 -> 2 H2O + O2  (cytosol)
   Genes: ler:GNG29_09485